# Solute transport > carrier-mediated transport > DMT superfamily > NST-TPT group > nucleotide sugar transporter (UAfT)

Organism: Marchantia polymorpha
Source: MapMan bin assignment (PLAZA 5.0)

Genes assigned to this bin (2):
- Mapoly0009s0170
- Mapoly0031s0081

Identifier: 24.2.1.1.10
Parent bin: Solute transport > carrier-mediated transport > DMT superfamily > NST-TPT group
